Tyrosine metabolism in Vibrio sp. (strain Ex25)
Subsystem of Path2Models BMID000000141783, a genome-scale metabolic model of Vibrio sp. (strain Ex25). It holds 15 reactions and 26 genes.
The model assigns no subsystems; reactions are grouped by the KEGG pathway of their KEGG reaction, so a group may be only a fragment of its pathway. Arrows are two-way because the pipeline did not curate directions.

1. Succinate-semialdehyde:NADP+ oxidoreductase, EC 1.2.1.16, 1.2.1.79
   2 H(+) + succinate(2-) + NADPH ⇌ 4-oxobutanoate + H2O + NADP(+)  (intracellular)
   Genes: VEA_RS04395 [VEA_002442] or MetaCyc_GJJG_3703_MONOMER or MetaCyc_GJJG_909_MONOMER
   KEGG R00714

2. Succinate-semialdehyde:NAD+ oxidoreductase, EC 1.2.1.16, 1.2.1.24
   2 H(+) + NADH(2-) + succinate(2-) ⇌ 4-oxobutanoate + H2O + NAD(+)  (intracellular)
   Genes: VEA_RS04395 [VEA_002442] or MetaCyc_GJJG_3703_MONOMER
   KEGG R00713

3. 3,4-dihydroxyphenylethyleneglycol:NAD+ oxidoreductase, EC 1.1.1.1
   3,4-dihydroxyphenylethyleneglycol + NAD(+) ⇌ H(+) + NADH(2-) + 3,4-dihydroxymandelaldehyde  (intracellular)
   Genes: VEA_RS19645 [VEA_000929] or yiaY [VEA_001472] or adhE [VEA_002931] or MetaCyc_GJJG_4546_MONOMER or MetaCyc_GJJG_393_MONOMER or MetaCyc_GJJG_1423_MONOMER or MetaCyc_GJJG_2070_MONOMER or MetaCyc_GJJG_2259_MONOMER
   KEGG R04880

4. 3,4-Dihydroxymandelaldehyde:NAD+ oxidoreductase, EC 1.2.1.3, 1.2.1.5
   H(+) + H(+) + NADH(2-) + 3,4-dihydroxymandelate ⇌ 3,4-dihydroxymandelaldehyde + H2O + NAD(+)  (intracellular)
   Genes: MetaCyc_GJJG_3336_MONOMER or MetaCyc_GJJG_4367_MONOMER or MetaCyc_GJJG_1826_MONOMER
   KEGG R04882

5. 4-Hydroxyphenylethanol:NAD+ oxidoreductase, EC 1.1.1.1, 1.1.1.90
   H(+) + NADH(2-) + (4-hydroxyphenyl)acetaldehyde ⇌ 2-(4-hydroxyphenyl)ethanol + NAD(+)  (intracellular)
   Genes: MetaCyc_GJJG_4546_MONOMER or MetaCyc_GJJG_393_MONOMER or MetaCyc_GJJG_1423_MONOMER or MetaCyc_GJJG_2070_MONOMER or MetaCyc_GJJG_2259_MONOMER
   KEGG R04304

6. 3-Methoxy-4-hydroxyphenylglycolaldehyde:NAD+ oxidoreductase, EC 1.2.1.3, 1.2.1.5
   2 H(+) + NADH(2-) + vanillylmandelate ⇌ 3-methoxy-4-hydroxyphenylglycolaldehyde + H2O + NAD(+)  (intracellular)
   Genes: MetaCyc_GJJG_3336_MONOMER or MetaCyc_GJJG_4367_MONOMER or MetaCyc_GJJG_1826_MONOMER
   KEGG R04891

7. 3,4-Dihydroxyphenylacetaldehyde:NAD+ oxidoreductase, EC 1.2.1.29, 1.2.1.3, 1.2.1.5
   2 H(+) + NADH(2-) + (3,4-dihydroxyphenyl)acetate ⇌ 3,4-dihydroxyphenylacetaldehyde + H2O + NAD(+)  (intracellular)
   Genes: MetaCyc_GJJG_3336_MONOMER or MetaCyc_GJJG_4367_MONOMER or MetaCyc_GJJG_1826_MONOMER
   KEGG R03300

8. 4-Maleylacetoacetate cis-trans-isomerase, EC 5.2.1.2
   4-maleylacetoacetate ⇌ 4-fumarylacetoacetate(2-)  (intracellular)
   Genes: maiA [VEA_003652] or MetaCyc_GJJG_2150_MONOMER
   KEGG R03181

9. 4-fumarylacetoacetate fumarylhydrolase, EC 3.7.1.2
   H2O + 4-fumarylacetoacetate(2-) ⇌ H(+) + acetoacetate + fumarate(2-)  (intracellular)
   Genes: VEA_RS10555 [VEA_003653]
   KEGG R01364

10. Homogentisate:oxygen 1,2-oxidoreductase (decyclizing), EC 1.13.11.5
   H(+) + 4-maleylacetoacetate ⇌ homogentisate + dioxygen  (intracellular)
   Genes: VEA_RS10560 [VEA_003654] or MetaCyc_GJJG_2152_MONOMER
   KEGG R02519

11. 4-Hydroxyphenylpyruvate:oxygen oxidoreductase (hydroxylating,decarboxylating), EC 1.13.11.27
   CO(2) + homogentisate ⇌ 3-(4-hydroxyphenyl)pyruvate + dioxygen  (intracellular)
   Genes: hppD [VEA_003655] or MetaCyc_GJJG_2153_MONOMER
   KEGG R02521

12. L-tyrosine:2-oxoglutarate aminotransferase, EC 2.6.1.1, 2.6.1.5, 2.6.1.57, 2.6.1.9
   2-oxoglutarate + L-tyrosine zwitterion ⇌ 3-(4-hydroxyphenyl)pyruvate + L-glutamate  (intracellular)
   Genes: VEA_RS15605 [VEA_000111] or hisC [VEA_003847] or VEA_RS08040 [VEA_003143] or MetaCyc_GJJG_1639_MONOMER
   KEGG R00734

13. L-Tyrosine:oxygen oxidoreductase (deaminating), EC 1.4.3.2
   H(+) + H2O + dioxygen + L-tyrosine zwitterion ⇌ H(+) + NH4(+) + 3-(4-hydroxyphenyl)pyruvate + hydrogen peroxide  (intracellular)
   Genes: VEA_RS15605 [VEA_000111] or VEA_RS08040 [VEA_003143] or hisC [VEA_003847]
   KEGG R00729

14. L-tyrosine:pyruvate aminotransferase, EC 2.6.1.58
   pyruvate + L-tyrosine zwitterion ⇌ 3-(4-hydroxyphenyl)pyruvate + L-alanine zwitterion  (intracellular)
   Genes: VEA_RS15605 [VEA_000111] or VEA_RS08040 [VEA_003143] or hisC [VEA_003847]
   KEGG R09254

15. 5-Carboxymethyl-2-hydroxymuconate delta2,delta4-2-oxo,delta3-isomerase, EC 5.3.3.10
   (3E)-5-oxopent-3-ene-1,2,5-tricarboxylate ⇌ 5-Carboxy-2-oxohept-3-enedioate  (intracellular)
   Genes: VEA_RS00735 [VEA_001759]
   KEGG R04379